Organism: Mus musculus (translated from human by orthology)
Evidence: text mining, prediction, high-throughput screens or automatic expansion of pathway diagrams; not curated as such by hand

Text-mined or predicted regulation:
- Egf (Pro-epidermal growth factor) acts on [this gene product] [BEL-Large-Corpus, REACH, Sparser; PMID 15951569, 33196021, 35124461]
- Adam17 (Disintegrin and metalloproteinase domain-containing protein 17) acts on [this gene product] [Sparser; PMID 26158630]
- Anpep (Aminopeptidase N) acts on [this gene product] [REACH; PMID 29048432]
- Ar (Androgen receptor) acts on [this gene product] [REACH; PMID 28957431]
- Dipk2a (Divergent protein kinase domain 2A) acts on [this gene product] [Sparser; PMID 24488013]
- Fgf4 (Fibroblast growth factor 4) acts on [this gene product] [REACH, Sparser; PMID 32170114]
- Fli1 (Friend leukemia integration 1 transcription factor) acts on [this gene product] [REACH; PMID 29048432]
- Flna acts on [this gene product] [REACH, Sparser; PMID 35124461]
- Gm45928 acts on [this gene product] [REACH; PMID 32102381]
- Grn acts on [this gene product] [Sparser; PMID 32417448]
- Pold4 (DNA polymerase delta subunit 4) acts on [this gene product] [REACH; PMID 32102381]
- Rps6 (Small ribosomal subunit protein eS6) acts on [this gene product] [REACH; PMID 30668924]
- Tnf (Tumor necrosis factor) acts on [this gene product] [REACH; PMID 26158630]
- E2f1 (Transcription factor E2F1) regulates transcription of [this gene product] [PAZAR, DoRothEA confidence D; PMID 21310950]
- Gata2 (Endothelial transcription factor GATA-2) regulates transcription of [this gene product] [ARACNe-GTEx, PAZAR, DoRothEA confidence D; PMID 21808000]
- Transcription factors without a cited paper, each regulates transcription of [this gene product]: Adnp, Arid2, Elf1, Hbp1, Hnf1b, Irf1, Jun, Jund, Kdm5b, Klf13, Klf4, Maz, Mbd3, Mnt, Nr1h2, Nr2f1, Prdm14, Rxra, Smad3, Snai2, Sox13, Sp1, Srebf2, Tcf4, Tcf7, Tcf7l2, Tead2, Tead4, Tgif2, Zbtb7a, Zeb1, Zfp273, Zfp457, Zfp58, Zfp595, Zfp708, Zfp738, Zfp85, Zhx1, Zhx2, Zkscan1, Znf24, Znf728 [ReMap, DoRothEA confidence D]; Cebpa, Esr1, Fos, Foxa1, Gata3, Hnf4a, Runx1, Stat1, Tfap2c [PAZAR, DoRothEA confidence D]; Egr1, Znf263 [PAZAR, ReMap, DoRothEA confidence B]; Epas1, Etv4, Klf5 [ARACNe-GTEx, ReMap, DoRothEA confidence C]
- Phosphorylation at Tyr589 by Egf [BEL-Large-Corpus, REACH; PMID 15951569, 35124461]; Gm45928 [REACH; PMID 32102381]; Pold4 [REACH; PMID 32102381]; Flna [REACH; PMID 35124461]; Efna1 [Sparser; PMID 35124461]
- Phosphorylation at Tyr595 by Egf [BEL-Large-Corpus; PMID 15951569]; Efna5 [REACH, Sparser; PMID 22570727]; Gm45928 [REACH; PMID 32102381]; Pold4 [REACH; PMID 32102381]
- Phosphorylation at Ser898 by Egf [Sparser; PMID 33196021, 35124461]; Hgf [REACH, Sparser; PMID 25908849, 28294115]; Src [REACH; PMID 28957431]; Anpep [REACH; PMID 29048432]; Fli1 [REACH; PMID 29048432]; Rps6 [REACH; PMID 30668924]; Tnf [REACH; PMID 26158630]; Flna [REACH, Sparser; PMID 35124461]; Ar [REACH; PMID 28957431]; Dipk2a [Sparser; PMID 24488013]; Adam17 [Sparser; PMID 26158630]; Grn [Sparser; PMID 32417448]; Fgf4 [REACH, Sparser; PMID 32170114]
- Phosphorylation at Tyr931 by Egf [BEL-Large-Corpus; PMID 15951569]

Target: Epha2
Identifier: Q03145
Protein name: Ephrin type-A receptor 2